Pathway: Thyroid hormone synthesis - Echinops telfairi (small Madagascar hedgehog)
KEGG pathway etf04918
Organism: Echinops telfairi (small Madagascar hedgehog) (Eukaryotes > Animals > Mammals > other Eutheria)
Genes are placed on KEGG's reference pathway by orthology. The organism may not use every step.
Class: Organismal Systems > Endocrine system

[Interactions and regulation (reference wiring, genes placed by orthology)]
* TSHB/CGA activates TSHR.
* TSHR activates 101650626 [GNAS]/101654894 [GNAS] and 101637893 [GNAQ].
* 101637893 [GNAQ] activates PLCB1 group (PLCB1, PLCB3, PLCB4, 101650582 [PLCB]).
* PLCB1 group activates Diacylglycerol and D-myo-Inositol 1,4,5-trisphosphate.
* D-myo-Inositol 1,4,5-trisphosphate activates ITPR1/ITPR2/ITPR3.
* Diacylglycerol activates PRKCA/PRKCB/PRKCG.
* PRKCA/PRKCB/PRKCG activates PAX8 and CREB1 group (CREB1, ATF2, ATF4, CREB3L1, CREB3, CREB3L2, CREB3L4, CREB3L3, CREB5, ATF6B).
* CREB1 group induces expression of TG.
* PAX8 induces expression of TG.
* 101650626 [GNAS]/101654894 [GNAS] activates ADCY1 group (ADCY1, ADCY2, ADCY3, ADCY4, ADCY5, ADCY6, ADCY7, ADCY8, ADCY9).
* ADCY1 group activates 3',5'-Cyclic AMP.
* 3',5'-Cyclic AMP activates PRKACA/PRKACB.
* PRKACA/PRKACB activates PAX8 and CREB1 group.
* 101657763 [ASGR2] binds TG.
* DUOXA2 activates DUOX1/101654000 [DUOX].
* 3-Iodo-L-tyrosine binds TG.
* 3,5-Diiodo-L-tyrosine binds TG.
* Triiodothyronine binds TG.
* Thyroxine binds TG.
* LRP2 binds TG.

[Genes]
* GSR (101662378): glutathione reductase, mitochondrial [K00383; EC 1.8.1.7]
* TPO (101650056): thyroid peroxidase [K00431; EC 1.11.1.8]
* GPX3 (101640617): glutathione peroxidase 3 [K00432; EC 1.11.1.9]
* GPX2 (101647171): glutathione peroxidase 2 [K00432; EC 1.11.1.9]
* GPX8 (101648659): probable glutathione peroxidase 8 [K00432; EC 1.11.1.9]
* GPX1 (101658621): glutathione peroxidase 1 [K00432; EC 1.11.1.9]
* GPX7 (101659394): glutathione peroxidase 7 [K00432; EC 1.11.1.9]
* GPX6 (101661070): glutathione peroxidase 6 [K00432; EC 1.11.1.9]
* FXYD2 (123520896): sodium/potassium-transporting ATPase subunit gamma isoform X1 [K01538]
* ATP1A2 (101648011): sodium/potassium-transporting ATPase subunit alpha-2 [K01539; EC 7.2.2.13]
* 101648541: sodium/potassium-transporting ATPase subunit alpha-4 [K01539; EC 7.2.2.13]
* ATP1A3 (101651601): sodium/potassium-transporting ATPase subunit alpha-3 [K01539; EC 7.2.2.13]
* ATP1A1 (101659884): sodium/potassium-transporting ATPase subunit alpha-1 [K01539; EC 7.2.2.13]
* ATP1B1 (101650239): sodium/potassium-transporting ATPase subunit beta-1 [K01540]
* ATP1B2 (101656219): sodium/potassium-transporting ATPase subunit beta-2 [K01540]
* ATP1B4 (101658188): protein ATP1B4 isoform X1 [K01540]
* ATP1B3 (101663646): sodium/potassium-transporting ATPase subunit beta-3 [K01540]
* PRKCA (101638289): protein kinase C alpha type [K02677; EC 2.7.11.13]
* TSHR (101664609): thyrotropin receptor [K04249]
* PRKACA (101645802): cAMP-dependent protein kinase catalytic subunit alpha isoform X2 [K04345; EC 2.7.11.11]
* PRKACB (101649991): cAMP-dependent protein kinase catalytic subunit beta isoform X1 [K04345; EC 2.7.11.11]
* ATF4 (101650311): cyclic AMP-dependent transcription factor ATF-4 [K04374]
* ATF2 (101656771): cyclic AMP-dependent transcription factor ATF-2 isoform X1 [K04450]
* 101650626: neuroendocrine secretory protein 55 [K04632]
* 101654894: guanine nucleotide-binding protein G(s) subunit alpha [K04632]
* 101637893: guanine nucleotide-binding protein G(q) subunit alpha [K04634]
* ITPR1 (101654141): inositol 1,4,5-trisphosphate receptor type 1 [K04958]
* ITPR2 (101638553): inositol 1,4,5-trisphosphate receptor type 2 [K04959]
* ITPR3 (101657031): inositol 1,4,5-trisphosphate receptor type 3 [K04960]
* TSHB (101656953): thyrotropin subunit beta [K05251]
* PLCB1 (101647679): 1-phosphatidylinositol 4,5-bisphosphate phosphodiesterase beta-1 [K05858; EC 3.1.4.11]
* 101650582: 1-phosphatidylinositol 4,5-bisphosphate phosphodiesterase beta-2 [K05858; EC 3.1.4.11]
* PLCB3 (101651304): 1-phosphatidylinositol 4,5-bisphosphate phosphodiesterase beta-3 isoform X1 [K05858; EC 3.1.4.11]
* PLCB4 (101656854): 1-phosphatidylinositol 4,5-bisphosphate phosphodiesterase beta-4 isoform X3 [K05858; EC 3.1.4.11]
* CREB1 (101646557): cyclic AMP-responsive element-binding protein 1 isoform X1 [K05870]
* LRP2 (101642451): low-density lipoprotein receptor-related protein 2 [K06233]
* ADCY1 (101661014): adenylate cyclase type 1 [K08041; EC 4.6.1.1]
* ADCY2 (101645045): adenylate cyclase type 2 [K08042; EC 4.6.1.1]
* ADCY3 (101646509): adenylate cyclase type 3 [K08043; EC 4.6.1.1]
* ADCY4 (101644952): adenylate cyclase type 4 isoform X1 [K08044; EC 4.6.1.1]
* ADCY5 (101646822): adenylate cyclase type 5 [K08045; EC 4.6.1.1]
* ADCY6 (101650470): adenylate cyclase type 6 isoform X1 [K08046; EC 4.6.1.1]
* ADCY7 (101640587): LOW QUALITY PROTEIN: adenylate cyclase type 7 [K08047; EC 4.6.1.1]
* ADCY8 (101652236): adenylate cyclase type 8 isoform X1 [K08048; EC 4.6.1.1]
* ADCY9 (101662031): adenylate cyclase type 9 [K08049; EC 4.6.1.1]
* CANX (101656938): calnexin [K08054]
* CGA (101640405): glycoprotein hormones alpha chain [K08522]
* CREB5 (101648034): cyclic AMP-responsive element-binding protein 5 isoform X2 [K09047]
* CREB3L1 (101639977): cyclic AMP-responsive element-binding protein 3-like protein 1 [K09048]
* CREB3 (101648900): cyclic AMP-responsive element-binding protein 3 isoform X1 [K09048]
* CREB3L2 (101653565): cyclic AMP-responsive element-binding protein 3-like protein 2 [K09048]
* CREB3L4 (101654039): cyclic AMP-responsive element-binding protein 3-like protein 4 isoform X3 [K09048]
* CREB3L3 (101654666): cyclic AMP-responsive element-binding protein 3-like protein 3 isoform X2 [K09048]
* ATF6B (101662802): cyclic AMP-dependent transcription factor ATF-6 beta isoform X2 [K09049]
* PAX8 (101641537): paired box protein Pax-8 isoform X1 [K09293]
* NKX2-1 (101653201): homeobox protein Nkx-2.1 [K09342]
* HSP90B1 (101642841): endoplasmin [K09487]
* 101656459: LOW QUALITY PROTEIN: endoplasmin-like [K09487]
* HSPA5 (101655317): endoplasmic reticulum chaperone BiP [K09490; EC 5.6.1.10]
* PDIA4 (101661566): protein disulfide-isomerase A4 [K09582; EC 5.3.4.1]
* 101657763: asialoglycoprotein receptor 2 [K10064]
* TG (101650596): thyroglobulin [K10809]
* DUOX1 (101649942): dual oxidase 1 [K13411; EC 1.6.3.1, 1.11.1.-]
* 101654000: dual oxidase 2 [K13411; EC 1.6.3.1, 1.11.1.-]
* SLC5A5 (101642100): solute carrier family 5 (sodium/iodide cotransporter), member 5 [K14385]
* SLC26A4 (101659520): pendrin [K14702]
* ALB (101646464): albumin [K16141]
* IYD (101639086): iodotyrosine deiodinase 1 isoform X1 [K17231; EC 1.21.1.1]
* DUOXA2 (101654314): dual oxidase maturation factor 2 [K17232]
* PRKCB (101657103): protein kinase C beta type [K19662; EC 2.7.11.13]
* PRKCG (101651846): protein kinase C gamma type [K19663; EC 2.7.11.13]
* TTR (101654593): transthyretin [K20731]
* SERPINA7 (101647766): thyroxine-binding globulin [K20734]
